5-phospho-alpha-D-ribose 1-diphosphate biosynthesis in Oryzihumus leptocrescens

Class: Metabolic intermediate biosynthesis. Proteins placed by automatic annotation (unreviewed entries).

Sub-pathway: 5-phospho-alpha-D-ribose 1-diphosphate from D-ribose 5-phosphate (route I)
Step 1 of 1: ribose-phosphate diphosphokinase (EC 2.7.6.1). Genes: prs (FB474_0397, A0A542ZFF6)
  D-ribose 5-phosphate + ATP = 5-phospho-alpha-D-ribose 1-diphosphate + AMP + H(+) [RHEA:15609]
